RNA biosynthesis > RNA polymerase II-dependent transcription > transcription co-activation > MEDIATOR complex > tail module > component MED5/MED24/MED33
Olea europaea, MapMan bin assignment (PLAZA 5.0)

Identifier: 15.3.4.4.3.3
Parent bin: RNA biosynthesis > RNA polymerase II-dependent transcription > transcription co-activation > MEDIATOR complex > tail module

Genes assigned to this bin (7):
- Oeu001433.1
- Oeu010299.2
- Oeu011171.1
- Oeu037675.1
- Oeu038359.1
- Oeu063834.1
- Oeu063835.1
